Sulfur relay system - Pseudomonas lijiangensis
KEGG pathway plij04122
Organism: Pseudomonas lijiangensis (Prokaryotes > Bacteria > other Gammaproteobacteria > Pseudomonas)
The steps and any description are KEGG's general ones. This genome's genes are matched to them by orthology.
Class: Genetic Information Processing > Folding, sorting and degradation

[Interactions and regulation (reference wiring, genes placed by orthology)]
  KQP88_05475 [iscS]/KQP88_08660 [iscS] activates KQP88_01860 [TST].
  KQP88_05475 [iscS]/KQP88_08660 [iscS] activates tusA/KQP88_17310 [tusA].
  tusA/KQP88_17310 [tusA] activates tusD.
  tusD activates tusC and KQP88_08920 [tusE].
  KQP88_08920 [tusE] activates mnmA by binding.
  KQP88_04880 [moaD] binds KQP88_04270 [moeB].
  KQP88_04880 [moaD] activates moaE.
  KQP88_05475 [iscS]/KQP88_08660 [iscS] activates KQP88_04270 [moeB].
  tusB activates tusC.
  KQP88_05475 [iscS]/KQP88_08660 [iscS] activates thiI.

[Genes]
  KQP88_05475: IscS subfamily cysteine desulfurase [K04487; EC 2.8.1.7]
  KQP88_08660: aminotransferase class V-fold PLP-dependent enzyme [K04487; EC 2.8.1.7]
  KQP88_01860: sulfurtransferase [K01011; EC 2.8.1.1, 2.8.1.2]
  tusA (KQP88_07995): sulfurtransferase TusA [K04085; EC 2.8.1.-]
  KQP88_17310: sulfurtransferase TusA family protein [K04085; EC 2.8.1.-]
  tusB (KQP88_08925): sulfurtransferase complex subunit TusB [K07237]
  tusC (KQP88_08930): sulfurtransferase complex subunit TusC [K07236]
  tusD (KQP88_08935): sulfurtransferase complex subunit TusD [K07235; EC 2.8.1.-]
  KQP88_08920: TusE/DsrC/DsvC family sulfur relay protein [K11179; EC 2.8.1.-]
  mnmA (KQP88_08830): tRNA 2-thiouridine(34) synthase MnmA [K00566; EC 2.8.1.13]
  moaE (KQP88_04885): molybdopterin synthase catalytic subunit MoaE [K03635; EC 2.8.1.12]
  moaA (KQP88_11355): GTP 3',8-cyclase MoaA [K03639; EC 4.1.99.22]
  KQP88_04880: MoaD/ThiS family protein [K03636]
  KQP88_04270: molybdopterin-synthase adenylyltransferase MoeB [K21029; EC 2.7.7.80]
  moaC (KQP88_04875): cyclic pyranopterin monophosphate synthase MoaC [K03637; EC 4.6.1.17]
  moaB (KQP88_13945): molybdenum cofactor biosynthesis protein B [K03638; EC 2.7.7.75]
  thiI (KQP88_01780): tRNA 4-thiouridine(8) synthase ThiI [K03151; EC 2.8.1.4]
  thiS (KQP88_23185): sulfur carrier protein ThiS [K03154]
